# Vancomycin resistance - Xenorhabdus hominickii
KEGG pathway xho01502
Organism: Xenorhabdus hominickii (Prokaryotes > Bacteria > Enterobacteria > Xenorhabdus)
Projected from a reference pathway through KEGG orthologs, so not all of it need apply to this organism.
Class: Human Diseases > Drug resistance: antimicrobial

Genes:
* ddl (A9255_11140): D-alanine--D-alanine ligase [K01921; EC 6.3.2.4]
* A9255_18875: alanine racemase [K01775; EC 5.1.1.1]
* A9255_06375: alanine racemase [K01775; EC 5.1.1.1]
* A9255_11170: UDP-N-acetylmuramoyl-tripeptide--D-alanyl-D-alanine ligase [K01929; EC 6.3.2.10]
* A9255_11165: phospho-N-acetylmuramoyl-pentapeptide-transferase [K01000; EC 2.7.8.13]
* A9255_11150: undecaprenyldiphospho-muramoylpentapeptide beta-N-acetylglucosaminyltransferase [K02563; EC 2.4.1.227]
